# Cellular respiration > glycolysis > methylglyoxal degradation

Organism: Lotus japonicus
Source: MapMan bin assignment (MapMan store resource 543)

Cellular respiration > glycolysis > methylglyoxal degradation > lactoyl-glutathione lyase (GLX1) (6):
lotjagi4g1v0013800 lotjagi3g1v0486600 lotjagi1g1v0404100 lotjagi4g1v0447100 lotjagi6g1v0294200 lotjagi2g1v0221400

Cellular respiration > glycolysis > methylglyoxal degradation > hydroxy-acyl-glutathione hydrolase (GLX2) (3):
- lotjagi1g1v0129000
- lotjagi3g1v0032100
- lotjagi3g1v0500500

Cellular respiration > glycolysis > methylglyoxal degradation > glutathione-independent glyoxalase (GLY-III) (1):
- lotjagi6g1v0049800

Cellular respiration > glycolysis > methylglyoxal degradation > D-lactate dehydrogenase (1):
- lotjagi1g1v0741700

Identifier: 2.1.2
Parent bin: Cellular respiration > glycolysis
Child terms with annotated genes: Cellular respiration > glycolysis > methylglyoxal degradation > lactoyl-glutathione lyase (GLX1) (6); Cellular respiration > glycolysis > methylglyoxal degradation > hydroxy-acyl-glutathione hydrolase (GLX2) (3); Cellular respiration > glycolysis > methylglyoxal degradation > glutathione-independent glyoxalase (GLY-III) (1); Cellular respiration > glycolysis > methylglyoxal degradation > D-lactate dehydrogenase (1)
